Isopentenyl diphosphate biosynthesis via mevalonate pathway in Actinomyces bowdenii

Class: Isoprenoid biosynthesis. Proteins placed by automatic annotation (unreviewed entries).

Other members. Genes: EII10_04600 (A0A3P1V708), mvk (EII10_04610, A0A3P1V709)
